Pathway: Valine, leucine and isoleucine biosynthesis - Mycobacterium marinum M
KEGG pathway mmi00290
Organism: Mycobacterium marinum M (Prokaryotes > Bacteria > Actinomycetota > Mycobacterium)
Projected from a reference pathway through KEGG orthologs, so not all of it need apply to this organism.
Class: Metabolism > Amino acid metabolism

[Valine/isoleucine biosynthesis, pyruvate => valine / 2-oxobutanoate => isoleucine (module M00019, complete in this genome)]
Step 1: Pyruvate => (S)-2-Acetolactate. (S)-2-Acetolactate + CO2 <=> 2 Pyruvate (R00226, EC 2.2.1.6). Catalysed by acetolactate synthase I/II/III large subunit: ilvB1_1 (MMAR_1508), ilvB1 (MMAR_1710), ilvB1_3 (MMAR_2332), ilvB1_2 (MMAR_3281), ilvX (MMAR_4997); acetolactate synthase I/III small subunit: ilvN (MMAR_1711).
Step 2: (S)-2-Acetolactate <=> 3-Hydroxy-3-methyl-2-oxobutanoic acid (R05071, EC 1.1.1.86). Catalysed by ketol-acid reductoisomerase: ilvC (MMAR_1712).
Step 3: 3-Hydroxy-3-methyl-2-oxobutanoic acid <=> (R)-2,3-Dihydroxy-3-methylbutanoate. (R)-2,3-Dihydroxy-3-methylbutanoate + NADP+ <=> 3-Hydroxy-3-methyl-2-oxobutanoic acid + NADPH + H+ (R04440, EC 1.1.1.86). Catalysed by ketol-acid reductoisomerase: ilvC.
- Alternative to steps 2-3: (S)-2-Acetolactate => (R)-2,3-Dihydroxy-3-methylbutanoate. (R)-2,3-Dihydroxy-3-methylbutanoate + NADP+ <=> (S)-2-Acetolactate + NADPH + H+ (R04439, EC 1.1.1.86). Catalysed by ketol-acid reductoisomerase: ilvC.
Step 4: (R)-2,3-Dihydroxy-3-methylbutanoate => 3-Methyl-2-oxobutanoic acid. (R)-2,3-Dihydroxy-3-methylbutanoate <=> 3-Methyl-2-oxobutanoic acid + H2O (R04441, EC 4.2.1.9). Catalysed by dihydroxy-acid dehydratase: ilvD (MMAR_0432).
Step 5: 3-Methyl-2-oxobutanoic acid => L-Valine. L-Valine + 2-Oxoglutarate <=> 3-Methyl-2-oxobutanoic acid + L-Glutamate (R01214, EC 2.6.1.42). Catalysed by branched-chain amino acid aminotransferase: ilvE (MMAR_3255).
Step 6: New starting compound: 2-Oxobutanoate => (S)-2-Aceto-2-hydroxybutanoate. Pyruvate + 2-Oxobutanoate <=> (S)-2-Aceto-2-hydroxybutanoate + CO2 (R08648, EC 2.2.1.6). Catalysed by acetolactate synthase I/II/III large subunit: ilvB1_1, ilvB1, ilvB1_3, ilvB1_2, ilvX; acetolactate synthase I/III small subunit: ilvN.
Step 7: (S)-2-Aceto-2-hydroxybutanoate <=> (R)-3-Hydroxy-3-methyl-2-oxopentanoate (R05069, EC 1.1.1.86). Catalysed by ketol-acid reductoisomerase: ilvC.
Step 8: (R)-3-Hydroxy-3-methyl-2-oxopentanoate <=> (R)-2,3-Dihydroxy-3-methylpentanoate. (R)-2,3-Dihydroxy-3-methylpentanoate + NADP+ <=> (R)-3-Hydroxy-3-methyl-2-oxopentanoate + NADPH + H+ (R05068, EC 1.1.1.86). Catalysed by ketol-acid reductoisomerase: ilvC.
Step 9: (R)-2,3-Dihydroxy-3-methylpentanoate => (S)-3-Methyl-2-oxopentanoic acid. (R)-2,3-Dihydroxy-3-methylpentanoate <=> (S)-3-Methyl-2-oxopentanoic acid + H2O (R05070, EC 4.2.1.9). Catalysed by dihydroxy-acid dehydratase: ilvD.
Step 10: (S)-3-Methyl-2-oxopentanoic acid => L-Isoleucine. L-Isoleucine + 2-Oxoglutarate <=> (S)-3-Methyl-2-oxopentanoic acid + L-Glutamate (R02199, EC 2.6.1.42). Catalysed by branched-chain amino acid aminotransferase: ilvE.

[Leucine biosynthesis, 2-oxoisovalerate => 2-oxoisocaproate (module M00432, complete in this genome)]
Step 1: 3-Methyl-2-oxobutanoic acid + Acetyl-CoA => alpha-Isopropylmalate. alpha-Isopropylmalate + CoA <=> Acetyl-CoA + 3-Methyl-2-oxobutanoic acid + H2O (R01213, EC 2.3.3.13). Catalysed by 2-isopropylmalate synthase: leuA (MMAR_5225).
Step 2: alpha-Isopropylmalate <=> (2R,3S)-3-Isopropylmalate. alpha-Isopropylmalate <=> 2-Isopropylmaleate + H2O (R03968, EC 4.2.1.33). Catalysed by 3-isopropylmalate/(R)-2-methylmalate dehydratase large subunit: leuC (MMAR_1726); 3-isopropylmalate/(R)-2-methylmalate dehydratase small subunit: leuD (MMAR_1727). Then: (2R,3S)-3-Isopropylmalate <=> 2-Isopropylmaleate + H2O (R04001, EC 4.2.1.33). Catalysed by 3-isopropylmalate/(R)-2-methylmalate dehydratase large subunit: leuC; 3-isopropylmalate/(R)-2-methylmalate dehydratase small subunit: leuD.
Step 3: (2R,3S)-3-Isopropylmalate => 4-Methyl-2-oxopentanoate. (2R,3S)-3-Isopropylmalate + NAD+ <=> (2S)-2-Isopropyl-3-oxosuccinate + NADH + H+ (R04426, EC 1.1.1.85). Catalysed by 3-isopropylmalate dehydrogenase: leuB (MMAR_1716). Then: 4-Methyl-2-oxopentanoate + CO2 <=> (2S)-2-Isopropyl-3-oxosuccinate (R01652). Non-enzymatic.

[Isoleucine biosynthesis, pyruvate => 2-oxobutanoate (module M00535, partly present)]
Step 1: Pyruvate => (R)-2-Methylmalate. Reaction R07399. No gene is listed for this step.
Step 2: (R)-2-Methylmalate => 2-Methylmaleate. (R)-2-Methylmalate <=> 2-Methylmaleate + H2O (R03896, EC 4.2.1.35). Catalysed by 3-isopropylmalate/(R)-2-methylmalate dehydratase large subunit: leuC; 3-isopropylmalate/(R)-2-methylmalate dehydratase small subunit: leuD.
Step 3: 2-Methylmaleate => D-erythro-3-Methylmalate. 2-Methylmaleate + H2O <=> D-erythro-3-Methylmalate (R03898, EC 4.2.1.35). Catalysed by 3-isopropylmalate/(R)-2-methylmalate dehydratase large subunit: leuC; 3-isopropylmalate/(R)-2-methylmalate dehydratase small subunit: leuD.
Step 4: D-erythro-3-Methylmalate => 2-Oxobutanoate. 2-Oxobutanoate + CO2 + NADH + H+ <=> D-erythro-3-Methylmalate + NAD+ (R00994, EC 1.1.1.85). Catalysed by 3-isopropylmalate dehydrogenase: leuB.

[Further reactions]
- L-Threonine => 2-Oxobutanoate. L-Threonine <=> 2-Oxobutanoate + Ammonia (R00996, EC 4.3.1.19). Catalysed by threonine dehydratase: ilvA (MMAR_2374).
- 3-Methyl-2-oxobutanoic acid <=> L-Valine. L-Valine + Pyruvate <=> 3-Methyl-2-oxobutanoic acid + L-Alanine (R01215, EC 2.6.1.66). Catalysed by alanine-synthesizing transaminase: aspC (MMAR_0610).
- L-Leucine <=> 4-Methyl-2-oxopentanoate. L-Leucine + 2-Oxoglutarate <=> 4-Methyl-2-oxopentanoate + L-Glutamate (R01090, EC 2.6.1.42). Catalysed by branched-chain amino acid aminotransferase: ilvE.

[Compounds on the reference map, across all species]
Pyruvate; Acetyl-CoA; 2-Oxobutanoate; L-Leucine; 3-Methyl-2-oxobutanoic acid; L-Valine; L-Threonine; 4-Methyl-2-oxopentanoate; L-Isoleucine; (S)-3-Methyl-2-oxopentanoic acid; 2-Methylmaleate; alpha-Isopropylmalate; (R)-2-Methylmalate; 2-Isopropylmaleate; 3-Hydroxy-3-methyl-2-oxobutanoic acid; (2S)-2-Isopropyl-3-oxosuccinate; (R)-2,3-Dihydroxy-3-methylbutanoate; (2R,3S)-3-Isopropylmalate; (S)-2-Aceto-2-hydroxybutanoate; (R)-2,3-Dihydroxy-3-methylpentanoate; (S)-2-Acetolactate; D-erythro-3-Methylmalate; (R)-3-Hydroxy-3-methyl-2-oxopentanoate

[Modules complete in this genome]
- Valine/isoleucine biosynthesis, pyruvate => valine / 2-oxobutanoate => isoleucine (M00019)
- Isoleucine biosynthesis, threonine => 2-oxobutanoate => isoleucine (M00570)
- Leucine biosynthesis, 2-oxoisovalerate => 2-oxoisocaproate (M00432)

[Related pathways]
- Glycine, serine and threonine metabolism; Valine, leucine and isoleucine degradation; Pyruvate metabolism
